Organism: Botrytis tulipae. Proteins placed by automatic annotation (unreviewed entries).

Member: triose-phosphate isomerase (EC 5.3.1.1). Genes: BTUL_0249g00110 (A0A4Z1E8K8)
  D-glyceraldehyde 3-phosphate = dihydroxyacetone phosphate [RHEA:18585]
Member: phosphoenolpyruvate carboxykinase (ATP) (EC 4.1.1.49). Genes: BTUL_0186g00040 (A0A4Z1EBU3)
  oxaloacetate + ATP = phosphoenolpyruvate + ADP + CO2 [RHEA:18617]
Member: pyruvate carboxylase (EC 6.4.1.1). Genes: BTUL_0347g00010 (A0A4Z1E6N2)
  hydrogencarbonate + pyruvate + ATP = oxaloacetate + ADP + phosphate + H(+) [RHEA:20844]

Pathway: gluconeogenesis (carbohydrate biosynthesis) in Botrytis tulipae.
